D-erythroascorbate biosynthesis in Botrytis galanthina

Class: Cofactor biosynthesis. Proteins placed by automatic annotation (unreviewed entries).

Sub-pathway: dehydro-D-arabinono-1,4-lactone from D-arabinose
Step 2 of 2: D-arabinono-1,4-lactone oxidase (EC 1.1.3.37). Genes: BGAL_0343g00150 (A0A4S8QPZ5)
  D-arabinono-1,4-lactone + O2 = dehydro-D-arabinono-1,4-lactone + H2O2 + H(+) [RHEA:23756]
